Organism: Candidatus Saccharimonas aalborgensis, genome GCF_000392435.1 (Other_Bacteria); 1 of 5 orthologous groups of one pathway present.

- Apt, Adenine/guanine phosphoribosyltransferases (COG0503; EC 2.4.2.7): L336_RS02375 (WP_015641615.1, 178 aa)
  AMP + diphosphate = 5-phospho-alpha-D-ribose 1-diphosphate + adenine
Not found in this genome: DeoD (COG0813), XapA (COG0005), HptA (COG0634), Hpt1 (COG2236)

Pathway or system: Purine salvage.
